Menaquinone biosynthesis in Halosimplex pelagicum

Class: Quinol/quinone metabolism. Proteins placed by automatic annotation (unreviewed entries).

Sub-pathway: menaquinol from 1,4-dihydroxy-2-naphthoate
Step 1 of 2: 1,4-dihydroxy-2-naphthoate polyprenyltransferase (EC 2.5.1.74). Genes: menA (HZS54_18790, A0A7D5TUT6)
  an all-trans-polyprenyl diphosphate + 1,4-dihydroxy-2-naphthoate + H(+) = a 2-demethylmenaquinol + CO2 + diphosphate [RHEA:26478]

Not placed at a step:
Member: o-succinylbenzoate synthase (EC 4.2.1.113). Genes: menC (HZS54_18795, A0A7D5TD22)
  (1R,6R)-6-hydroxy-2-succinyl-cyclohexa-2,4-diene-1-carboxylate = 2-succinylbenzoate + H2O [RHEA:10196]
Member: 2-succinyl-5-enolpyruvyl-6-hydroxy-3-cyclohexene-1-carboxylic-acid synthase (EC 2.2.1.9). Genes: menD (HZS54_18760, A0A7D5P8N1)
  isochorismate + 2-oxoglutarate + H(+) = 5-enolpyruvoyl-6-hydroxy-2-succinyl-cyclohex-3-ene-1-carboxylate + CO2 [RHEA:25593]
Member: 1,4-dihydroxy-2-naphthoyl-CoA synthase (EC 4.1.3.36). Genes: menB (HZS54_18775, A0A7D5TD81)
  2-succinylbenzoyl-CoA + H(+) = 1,4-dihydroxy-2-naphthoyl-CoA + H2O [RHEA:26562]
